A KEGG organism pathway
Organism: Thermoanaerobacter sp. X514 (Prokaryotes > Bacteria > Clostridia > Thermoanaerobacter)
Genes are placed on KEGG's reference pathway by orthology. The organism may not use every step.

Reactions:
trans-3-Chloro-2-propene-1-ol => trans-3-Chloroallyl aldehyde. trans-3-Chloro-2-propene-1-ol + NAD+ <=> trans-3-Chloroallyl aldehyde + NADH + H+ (R05233, EC 1.1.1.1). Catalysed by acetaldehyde dehydrogenase / alcohol dehydrogenase: Teth514_0627; alcohol dehydrogenase: Teth514_1935.
cis-3-Chloro-2-propene-1-ol => cis-3-Chloroallyl aldehyde. cis-3-Chloro-2-propene-1-ol + NAD+ <=> cis-3-Chloroallyl aldehyde + NADH + H+ (R05234, EC 1.1.1.1). Catalysed by acetaldehyde dehydrogenase / alcohol dehydrogenase: Teth514_0627; alcohol dehydrogenase: Teth514_1935.

This pathway is Chloroalkane and chloroalkene degradation - Thermoanaerobacter sp. X514.
KEGG pathway tex00625
Class: Metabolism > Xenobiotics biodegradation and metabolism
